# Oxidative phosphorylation - Erwinia billingiae
KEGG pathway ebi00190
Organism: Erwinia billingiae (Prokaryotes > Bacteria > Enterobacteria > Erwinia)
Genes are placed on KEGG's reference pathway by orthology. The organism may not use every step.
Class: Metabolism > Energy metabolism

Reactions
Succinate + Quinone => Fumarate + Hydroquinone. Quinone + Succinate <=> Hydroquinone + Fumarate (R02164, EC 1.3.5.1). Catalysed by succinate dehydrogenase flavoprotein subunit: sdhA (EbC_12970); succinate dehydrogenase iron-sulfur subunit: sdhB (EbC_12980); succinate dehydrogenase cytochrome b subunit: sdhC (EbC_12950); succinate dehydrogenase membrane anchor subunit: sdhD (EbC_12960); succinate dehydrogenase flavoprotein subunit: EbC_04400; succinate dehydrogenase iron-sulfur subunit: frdB (EbC_04390); succinate dehydrogenase subunit C: frdC (EbC_04380); succinate dehydrogenase subunit D: EbC_04370.
Ubiquinone + NADH + H+ => Ubiquinol + NAD+. Ubiquinone + NADH + H+ + 4 H+ <=> Ubiquinol + NAD+ + 4 H+ (R11945, EC 7.1.1.2). Catalysed by NADH-quinone oxidoreductase subunit A: nuoA (EbC_30760); NADH-quinone oxidoreductase subunit B: nuoB (EbC_30750); NADH-quinone oxidoreductase subunit E: nuoE (EbC_30730); NADH-quinone oxidoreductase subunit F: nuoF (EbC_30720); NADH-quinone oxidoreductase subunit G: nuoG (EbC_30710); NADH-quinone oxidoreductase subunit H: nuoH (EbC_30700); NADH-quinone oxidoreductase subunit I: nuoI (EbC_30690); NADH-quinone oxidoreductase subunit J: nuoJ (EbC_30680); NADH-quinone oxidoreductase subunit K: nuoK (EbC_30670); NADH-quinone oxidoreductase subunit L: nuoL (EbC_30660); NADH-quinone oxidoreductase subunit M: nuoM (EbC_30650); NADH-quinone oxidoreductase subunit N: nuoN (EbC_30640); NADH-quinone oxidoreductase subunit C/D: nuoC (EbC_30740).

Other genes on the map
ndh (EbC_16700): NADH dehydrogenase [K03885; EC 1.6.5.9]
cyoE (EbC_09990): Cytochrome o ubiquinol oxidase C subunit [K02257; EC 2.5.1.141]
cyoD (EbC_10000): Cytochrome o ubiquinol oxidase protein CyoD (Ubiquinol oxidase chain D) [K02300]
cyoC (EbC_10010): Cytochrome o ubiquinol oxidase subunit III [K02299]
cyoB (EbC_10020): Ubiquinol oxidase subunit 1 [K02298; EC 7.1.1.3]
cyoA (EbC_10030): Cytochrome o ubiquinol oxidase subunit II [K02297; EC 7.1.1.3]
cioA (EbC_12250): Ubiquinol oxidase subunit I, cyanide insensitive [K00425; EC 7.1.1.7]
cydA (EbC_13030): Cytochrome D ubiquinol oxidase subunit I [K00425; EC 7.1.1.7]
cioB (EbC_12240): Ubiquinol oxidase subunit II, cyanide insensitive [K00426; EC 7.1.1.7]
cydB (EbC_13040): Cytochrome D ubiquinol oxidase subunit II [K00426; EC 7.1.1.7]
atpA (EbC_45890): ATP synthase, F1 complex, alpha subunit [K02111; EC 7.1.2.2, 7.2.2.1]
atpD (EbC_45870): ATP synthase, F1 complex, beta subunit [K02112; EC 7.1.2.2, 7.2.2.1]
atpG (EbC_45880): ATP synthase, F1 complex, gamma subunit [K02115]
atpH (EbC_45900): ATP synthase, F1 complex, delta subunit [K02113]
atpC (EbC_45860): ATP synthase, F1 complex, epsilon subunit [K02114]
atpB (EbC_45930): ATP synthase, F0 complex, a subunit [K02108]
atpF (EbC_45910): ATP synthase, F0 complex, b subunit [K02109]
atpE (EbC_45920): ATP synthase, F0 complex, C subunit [K02110]
EbC_04770: uncharacterized protein [K01507; EC 3.6.1.1]
EbC_pEb10201070: conserved uncharacterized protein [K15986; EC 3.6.1.1]
ppk (EbC_33590): Polyphosphate kinase [K00937; EC 2.7.4.1]
EbC_13640: conserved uncharacterized protein [K22468; EC 2.7.4.34]

Modules complete in this genome
Fumarate reductase, prokaryotes (M00150)
NADH:quinone oxidoreductase, prokaryotes (M00144)
Succinate dehydrogenase, prokaryotes (M00149)
Cytochrome o ubiquinol oxidase (M00417)
F-type ATPase, prokaryotes and chloroplasts (M00157)
